Heparan sulfate biosynthesis in Sarcoptes scabiei

Class: Glycan metabolism. Proteins placed by automatic annotation (unreviewed entries).

Member: protein xylosyltransferase (EC 2.4.2.26). Genes: SSS_138 (A0A834R695)
  L-seryl-[protein] + UDP-alpha-D-xylose = 3-O-(beta-D-xylosyl)-L-seryl-[protein] + UDP + H(+) [RHEA:50192]
Other members. Genes: SSS_8178 (A0A834VBH8)
